Organism: Tarenaya hassleriana
Source: MapMan bin assignment (PLAZA 5.0)

Genes assigned to this bin (1):
- THA.LOC104816908

MapMan bin: Chromatin organisation > post-translational histone modification > histone lysine methylation > JmjC group histone demethylase activities > histone demethylase (PKDM12)
Identifier: 12.3.3.8.8
Parent bin: Chromatin organisation > post-translational histone modification > histone lysine methylation > JmjC group histone demethylase activities
